Dca30936 targets
Dianthus caryophyllus, PlantRegMap

Method: promoter scan with the factor's binding motif, no further support

Genes with the motif in their promoter (321):
Dca50297, Dca11742, Dca31421, Dca11700, Dca8179, Dca15645, Dca39523, Dca39884, Dca9131, Dca14372, Dca31085, Dca45633, Dca32335, Dca7758, Dca57024, Dca44731, Dca21225, Dca24509, Dca15866, Dca33110, Dca57074, Dca35949, Dca23674, Dca27614, Dca3362,
Dca51637, Dca61282, Dca57075, Dca40431, Dca25419, Dca25427, Dca34376, Dca56928, Dca19755, Dca10289, Dca24653, Dca21073, Dca13544, Dca45021, Dca41030, Dca4278, Dca60512, Dca29199, Dca50501, Dca37551, Dca46640, Dca3945, Dca13898, Dca45609, Dca468,
Dca17050, Dca54446, Dca62068, Dca17473, Dca32366, Dca36808, Dca5924, Dca314, Dca35399, Dca50935, Dca5026, Dca39741, Dca37208, Dca27351, Dca41961, Dca32248, Dca33033, Dca28385, Dca51470, Dca38316, Dca60683, Dca4147, Dca6170, Dca19929, Dca47657,
Dca19650, Dca33809, Dca6301, Dca10217, Dca52917, Dca30135, Dca30207, Dca58816, Dca59386, Dca58894, Dca22417, Dca57231, Dca11000, Dca2815, Dca4487, Dca41760, Dca9564, Dca52028, Dca21187, Dca22439, Dca24447, Dca31730, Dca46358, Dca16055, Dca41694,
Dca48921, Dca53356, Dca4737, Dca52780, Dca58045, Dca52487, Dca4652, Dca57020, Dca56978, Dca11118, Dca11926, Dca36246, Dca24923, Dca11687, Dca29807, Dca2196, Dca58681, Dca60563, Dca59692, Dca5256, Dca27362, Dca48865, Dca51787, Dca4168, Dca104,
Dca43815, Dca50454, Dca57297, Dca20169, Dca50298, Dca11236, Dca14427, Dca43338, Dca59372, Dca62091, Dca8853, Dca18475, Dca48320, Dca31825, Dca23871, Dca19443, Dca31368, Dca39144, Dca30066, Dca50713, Dca6409, Dca987, Dca22862, Dca61379, Dca10944,
Dca28763, Dca38839, Dca18443, Dca35191, Dca61518, Dca16444, Dca38683, Dca6016, Dca30318, Dca44601, Dca61633, Dca25980, Dca53229, Dca53188, Dca55738, Dca62258, Dca12780, Dca61677, Dca12353, Dca48469, Dca4276, Dca48571, Dca23002, Dca46580, Dca31607,
Dca7003, Dca3226, Dca3068, Dca33662, Dca2738, Dca34239, Dca33284, Dca39733, Dca25777, Dca61159, Dca25477, Dca52194, Dca31136, Dca56953, Dca29981, Dca40306, Dca44827, Dca4803, Dca60058, Dca56713, Dca45793, Dca13598, Dca10568, Dca21474, Dca18534,
Dca57254, Dca28479, Dca8193, Dca44642, Dca28594, Dca38838, Dca35408, Dca2998, Dca2081, Dca14472, Dca9412, Dca36889, Dca33003, Dca54488, Dca15633, Dca18715, Dca19038, Dca26193, Dca10355, Dca57913, Dca61258, Dca6878, Dca60986, Dca28684, Dca30208,
Dca39877, Dca51507, Dca29486, Dca8928, Dca38898, Dca10334, Dca59892, Dca53656, Dca2057, Dca41118, Dca18535, Dca41365, Dca26340, Dca55939, Dca50480, Dca20522, Dca14774, Dca4524, Dca56811, Dca35146, Dca10978, Dca50894, Dca47605, Dca26422, Dca41531,
Dca60157, Dca17695, Dca35934, Dca20664, Dca6572, Dca4302, Dca62507, Dca33664, Dca39699, Dca7548, Dca9384, Dca53413, Dca15964, Dca7623, Dca51778, Dca28132, Dca40188, Dca32075, Dca60647, Dca59931, Dca56394, Dca8845, Dca17756, Dca27643, Dca20131,
Dca23171, Dca22553, Dca13342, Dca52637, Dca20130, Dca43064, Dca19425, Dca19173, Dca42789, Dca18442, Dca32605, Dca33137, Dca2314, Dca25337, Dca4125, Dca26352, Dca61135, Dca23372, Dca56369, Dca22247, Dca29473, Dca50359, Dca18346, Dca43800, Dca41629,
Dca6801, Dca10807, Dca43676, Dca5481, Dca47169, Dca43174, Dca49711, Dca23358, Dca33986, Dca49686, Dca7640, Dca53832, Dca43557, Dca30295, Dca60680, Dca49812, Dca13520, Dca38390, Dca36485, Dca36592, Dca16917
